Glycerol fermentation in Histoplasma capsulatum G186AR

Class: Polyol metabolism. Proteins placed by automatic annotation (unreviewed entries).

Sub-pathway: glycerone phosphate from glycerol (oxidative route)
Step 2 of 2: glycerone kinase (EC 2.7.1.29); triokinase (EC 2.7.1.28). Genes: HCBG_01635 (C0NFG9)
  dihydroxyacetone + ATP = dihydroxyacetone phosphate + ADP + H(+) [RHEA:15773]
  D-glyceraldehyde + ATP = D-glyceraldehyde 3-phosphate + ADP + H(+) [RHEA:13941]
